A KEGG organism pathway
Organism: Zalophus californianus (California sea lion) (Eukaryotes > Animals > Mammals > Carnivora)
Genes are placed on KEGG's reference pathway by orthology. The organism may not use every step.

[Interactions and regulation (reference wiring, genes placed by orthology)]
  L-Glutamate activates GRM1 and GRIA1/GRIA2/GRIA3.
  GRM1 activates GNAQ.
  GNAQ activates PLCB2 group (PLCB2, PLCB3, PLCB1, PLCB4).
  PLCB2 group activates Diacylglycerol and D-myo-Inositol 1,4,5-trisphosphate.
  D-myo-Inositol 1,4,5-trisphosphate activates ITPR1/ITPR2/ITPR3.
  Diacylglycerol activates PRKCA/PRKCB/PRKCG.
  PRKCA/PRKCB/PRKCG has lost its interaction with TRPC3.
  Calcium cation activates RYR1.
  ATXN2/ATXN2L/ATXN3 activates ITPR1/ITPR2/ITPR3.
  PDYN activates GRIN1 group (GRIN1, GRIN2A, GRIN2B, GRIN2C, GRIN2D, GRIN3A, GRIN3B).
  OMA1 activates OPA1.
  PRKCA/PRKCB/PRKCG inhibits TRPC3.
  SPTBN2 inhibits GRM1.
  ATXN3 indirectly inhibits the complex of PSMA6 group (PSMA6, PSMA2, PSMA4, PSMA8, PSMA7, PSMA5, PSMA1, PSMA3, PSMB6, PSMB7, PSMB3, PSMB2, PSMB5, PSMB1, PSMB4, 113927275 [PSMA6], 118356768 [PSMA2], 113937551 [PSMA1]) + PSMC2 group (PSMC2, PSMC1, PSMC4, PSMC6, PSMC3, PSMC5, PSMD2, PSMD1, PSMD3, PSMD9, PSMD12, PSMD11, PSMD6, PSMD7, PSMD13, PSMD4, PSMD14, PSMD8, SEM1, 113931221 [PSMD12], 113926255 [SHFM1]).
  The complex of ERN1 + TRAF2 activates MAP3K5.
  MAP3K5 activates MAPK8/MAPK10/MAPK9.
  ATXN1/ATXN1L inhibits KAT5.
  The complex of KAT5 + RORA has lost its interaction with ITPR1, ATP2A2/ATP2A1/ATP2A3, TRPC3, SLC1A6 and GRM1.
  AMBRA1 activates BECN1/BECN2 by phosphorylation.
  ATXN3 has lost its interaction with BECN1/BECN2.
  PUM1/PUM2 has lost its interaction with ATXN1/ATXN1L.
  MTOR inhibits ULK1/ULK2 by phosphorylation.
  PIK3C3 activates 1-Phosphatidyl-1D-myo-inositol 3-phosphate.
  1-Phosphatidyl-1D-myo-inositol 3-phosphate activates WIPI1/WIPI2.
  ATG2B/ATG2A binds WIPI1/WIPI2.
  TBPL2/TBPL1/TBP has lost its interaction with XBP1 and MYOD1.
  TBPL2/TBPL1/TBP inhibits RBPJ/RBPJL, SP1, GTF2B and NFYA.
  RELN activates VLDLR.
  VLDLR binds DAB1.
  DAB1 activates PIK3CB group (PIK3CB, PIK3CA, PIK3CD, PIK3R3, PIK3R2, PIK3R1).
  PIK3CB group activates AKT1/AKT3/AKT2.

[Genes]
  PIK3C3 (113912886): phosphatidylinositol 3-kinase catalytic subunit type 3 isoform X1 [K00914; EC 2.7.1.137]
  PIK3CB (113917022): phosphatidylinositol 4,5-bisphosphate 3-kinase catalytic subunit beta isoform isoform X1 [K00922; EC 2.7.1.153]
  PIK3CA (113918898): phosphatidylinositol 4,5-bisphosphate 3-kinase catalytic subunit alpha isoform [K00922; EC 2.7.1.153]
  PIK3CD (113924761): phosphatidylinositol 4,5-bisphosphate 3-kinase catalytic subunit delta isoform isoform X1 [K00922; EC 2.7.1.153]
  PIK3R3 (113911688): phosphatidylinositol 3-kinase regulatory subunit gamma isoform X1 [K02649]
  PIK3R2 (113917179): phosphatidylinositol 3-kinase regulatory subunit beta [K02649]
  PIK3R1 (113928897): phosphatidylinositol 3-kinase regulatory subunit alpha isoform X1 [K02649]
  PRKCA (113939477): protein kinase C alpha type isoform X1 [K02677; EC 2.7.11.13]
  PSMA1 (113915225): proteasome subunit alpha type-1 [K02725; EC 3.4.25.1]
  113937551: proteasome subunit alpha type-1-like [K02725; EC 3.4.25.1]
  PSMA2 (113911464): proteasome subunit alpha type-2 [K02726; EC 3.4.25.1]
  118356768: proteasome subunit alpha type-2-like [K02726; EC 3.4.25.1]
  PSMA3 (113908866): proteasome subunit alpha type-3 [K02727; EC 3.4.25.1]
  PSMA4 (113909952): proteasome subunit alpha type-4 [K02728; EC 3.4.25.1]
  PSMA5 (113909911): proteasome subunit alpha type-5 [K02729; EC 3.4.25.1]
  PSMA6 (113909577): proteasome subunit alpha type-6 isoform X1 [K02730; EC 3.4.25.1]
  113927275: proteasome subunit alpha type-6-like [K02730; EC 3.4.25.1]
  PSMA8 (113912908): proteasome subunit alpha-type 8 isoform X1 [K02731; EC 3.4.25.1]
  PSMA7 (113938523): proteasome subunit alpha type-7 [K02731; EC 3.4.25.1]
  PSMB1 (113927447): proteasome subunit beta type-1 isoform X1 [K02732; EC 3.4.25.1]
  PSMB2 (113938649): proteasome subunit beta type-2 [K02734; EC 3.4.25.1]
  PSMB3 (113939515): proteasome subunit beta type-3 [K02735; EC 3.4.25.1]
  PSMB4 (113908589): proteasome subunit beta type-4 [K02736; EC 3.4.25.1]
  PSMB5 (113910090): proteasome subunit beta type-5 isoform X1 [K02737; EC 3.4.25.1]
  PSMB6 (113939602): proteasome subunit beta type-6 [K02738; EC 3.4.25.1]
  PSMB7 (113935070): proteasome subunit beta type-7 [K02739; EC 3.4.25.1]
  PSMD2 (113918159): 26S proteasome non-ATPase regulatory subunit 2 [K03028]
  PSMD4 (113915839): 26S proteasome non-ATPase regulatory subunit 4 isoform X1 [K03029]
  PSMD14 (113919926): 26S proteasome non-ATPase regulatory subunit 14 isoform X1 [K03030]
  PSMD8 (113936650): 26S proteasome non-ATPase regulatory subunit 8 [K03031]
  PSMD1 (113919696): 26S proteasome non-ATPase regulatory subunit 1 [K03032]
  PSMD3 (113908025): 26S proteasome non-ATPase regulatory subunit 3 isoform X1 [K03033]
  113931221: 26S proteasome regulatory subunit N5 [K03035]
  PSMD12 (113939860): 26S proteasome non-ATPase regulatory subunit 12 [K03035]
  PSMD11 (113939837): 26S proteasome non-ATPase regulatory subunit 11 isoform X1 [K03036]
  PSMD6 (113917893): 26S proteasome non-ATPase regulatory subunit 6 [K03037]
  PSMD7 (113936647): 26S proteasome non-ATPase regulatory subunit 7 [K03038]
  PSMD13 (113913999): 26S proteasome non-ATPase regulatory subunit 13 isoform X1 [K03039]
  PSMC2 (113911031): 26S proteasome regulatory subunit 7 [K03061]
  PSMC1 (113908853): 26S proteasome regulatory subunit 4 [K03062]
  PSMC4 (113936636): 26S proteasome regulatory subunit 6B [K03063]
  PSMC6 (113910511): 26S proteasome regulatory subunit 10B isoform X1 [K03064]
  PSMC3 (113915210): 26S proteasome regulatory subunit 6A [K03065]
  PSMC5 (113908104): 26S proteasome regulatory subunit 8 isoform X1 [K03066]
  TBPL2 (113909320): TATA box-binding protein-like protein 2 [K03120]
  TBPL1 (113926669): TATA box-binding protein-like protein 1 [K03120]
  TBP (113927446): transcription initiation factor TFIID TATA-box-binding protein [K03120]
  GTF2B (113915196): transcription initiation factor TFIIB [K03124]
  TRAF2 (113934602): TNF receptor-associated factor 2 isoform X1 [K03173; EC 2.3.2.27]
  CACNA1A (113918149): voltage-dependent P/Q-type calcium channel subunit alpha-1A isoform X1 [K04344]
  MAP3K5 (113927218): mitogen-activated protein kinase kinase kinase 5 isoform X1 [K04426; EC 2.7.11.25]
  MAPK8 (113922602): mitogen-activated protein kinase 8 isoform X1 [K04440; EC 2.7.11.24]
  MAPK10 (113925863): mitogen-activated protein kinase 10 isoform X1 [K04440; EC 2.7.11.24]
  MAPK9 (113928769): mitogen-activated protein kinase 9 isoform X1 [K04440; EC 2.7.11.24]
  AKT1 (113910017): RAC-alpha serine/threonine-protein kinase isoform X1 [K04456; EC 2.7.11.1]
  AKT3 (113932035): RAC-gamma serine/threonine-protein kinase isoform X1 [K04456; EC 2.7.11.1]
  AKT2 (113935537): RAC-beta serine/threonine-protein kinase isoform X1 [K04456; EC 2.7.11.1]
  GRM1 (113928053): metabotropic glutamate receptor 1 isoform X1 [K04603]
  GNAQ (113934691): guanine nucleotide-binding protein G(q) subunit alpha [K04634]
  SP1 (113921297): transcription factor Sp1 [K04684]
  KCNC3 (113935369): potassium voltage-gated channel Shaw-related subfamily C member 3 [K04889]
  KCND3 (113934538): potassium voltage-gated channel Shal-related subfamily D member 3 [K04893]
  ITPR1 (113918169): inositol 1,4,5-trisphosphate receptor type 1 isoform X1 [K04958]
  ITPR2 (113921922): inositol 1,4,5-trisphosphate receptor type 2 isoform X1 [K04959]
  ITPR3 (113927035): inositol 1,4,5-trisphosphate receptor type 3 isoform X1 [K04960]
  RYR1 (113935520): LOW QUALITY PROTEIN: ryanodine receptor 1 [K04961]
  TRPC3 (113924237): transient receptor potential cation channel subfamily C member 3 [K04966]
  GRIA1 (113928498): glutamate receptor 1 isoform X1 [K05197]
  GRIA2 (113924448): glutamate receptor 2 isoform X1 [K05198]
  GRIA3 (113930625): glutamate receptor 3 isoform X1 [K05199]
  GRIN1 (113934578): glutamate receptor ionotropic, NMDA 1 isoform X1 [K05208]
  GRIN2A (113933111): glutamate receptor ionotropic, NMDA 2A [K05209]
  GRIN2B (113921994): glutamate receptor ionotropic, NMDA 2B [K05210]
  GRIN2C (113939696): glutamate receptor ionotropic, NMDA 2C [K05211]
  GRIN2D (113936426): glutamate receptor ionotropic, NMDA 2D [K05212]
  GRIN3A (113934907): glutamate receptor ionotropic, NMDA 3A isoform X1 [K05213]
  GRIN3B (113917422): LOW QUALITY PROTEIN: glutamate receptor ionotropic, NMDA 3B [K05214]
  SLC1A6 (113918445): excitatory amino acid transporter 4 [K05617]
  ATP2A2 (113912650): sarcoplasmic/endoplasmic reticulum calcium ATPase 2 [K05853; EC 7.2.2.10]
  ATP2A1 (113933138): sarcoplasmic/endoplasmic reticulum calcium ATPase 1 isoform X1 [K05853; EC 7.2.2.10]
  ATP2A3 (113939436): sarcoplasmic/endoplasmic reticulum calcium ATPase 3 isoform X1 [K05853; EC 7.2.2.10]
  PLCB2 (113909205): 1-phosphatidylinositol 4,5-bisphosphate phosphodiesterase beta-2 isoform X1 [K05858; EC 3.1.4.11]
  PLCB3 (113915286): 1-phosphatidylinositol 4,5-bisphosphate phosphodiesterase beta-3 [K05858; EC 3.1.4.11]
  PLCB1 (113937245): 1-phosphatidylinositol 4,5-bisphosphate phosphodiesterase beta-1 isoform X1 [K05858; EC 3.1.4.11]
  PLCB4 (113937989): 1-phosphatidylinositol 4,5-bisphosphate phosphodiesterase beta-4 isoform X1 [K05858; EC 3.1.4.11]
  113927034: voltage-dependent anion channel protein 1 [K05862]
  VDAC1 (113928933): voltage-dependent anion-selective channel protein 1 isoform X1 [K05862]
  113933268: voltage-dependent anion channel protein 1 [K05862]
  113924501: solute carrier family 25 (mitochondrial adenine nucleotide translocator), member 4/5/6/31 [K05863]
  SLC25A4 (113924817): ADP/ATP translocase 1 [K05863]
  SLC25A31 (113925955): ADP/ATP translocase 4 isoform X1 [K05863]
  SLC25A6 (113931264): ADP/ATP translocase 3 [K05863]
  SLC25A5 (113931446): ADP/ATP translocase 2 [K05863]
  113933553: solute carrier family 25 (mitochondrial adenine nucleotide translocator), member 4/5/6/31 [K05863]
  RBPJ (113924504): recombining binding protein suppressor of hairless isoform X1 [K06053]
  RBPJL (113938302): recombining binding protein suppressor of hairless-like protein [K06053]
  RELN (113911404): reelin isoform X1 [K06249; EC 3.4.21.-]
  PSMD9 (113913086): 26S proteasome non-ATPase regulatory subunit 9 [K06693]
  MTOR (113929550): serine/threonine-protein kinase mTOR isoform X1 [K07203; EC 2.7.11.1]
  NFYA (113927459): nuclear transcription factor Y, alpha [K08064]
  ULK2 (113939439): serine/threonine-protein kinase ULK2 isoform X1 [K08269; EC 2.7.11.1]
  ATG13 (113915373): autophagy-related protein 13 isoform X1 [K08331]
  PIK3R4 (113917705): phosphoinositide 3-kinase regulatory subunit 4 isoform X1 [K08333; EC 2.7.11.1]
  BECN1 (113907950): beclin-1 isoform X1 [K08334]
  BECN2 (113932320): beclin-2 [K08334]
  RORA (113908776): RAR-related orphan receptor alpha [K08532]
  113911261: cytochrome c [K08738]
  113926974: cytochrome c [K08738]
  ERN1 (113939180): serine/threonine-protein kinase/endoribonuclease IRE1 isoform X1 [K08852; EC 2.7.11.1, 3.1.26.-]
  AFG3L2 (113913105): AFG3 family protein [K08956; EC 3.4.24.-]
  XBP1 (113913021): X-box-binding protein 1 [K09027]
  MYOD1 (113915385): myogenic factor 3 [K09064]
  PPIF (113923899): peptidyl-prolyl cis-trans isomerase F, mitochondrial isoform X1 [K09565; EC 5.2.1.8]
  SEM1 (113911872): 26S proteasome complex subunit SEM1 [K10881]
  113926255: 26S proteasome complex subunit SEM1-like [K10881]
  KAT5 (113915165): histone acetyltransferase KAT5 isoform X1 [K11304; EC 2.3.1.48]
  ATXN3 (113909409): ataxin-3 isoform X1 [K11863; EC 3.4.22.-]
  NOP56 (113937609): nucleolar protein 56 [K14564]
  VDAC2 (113923387): voltage-dependent anion-selective channel protein 2 [K15040]
  113922046: voltage-dependent anion channel protein 3 [K15041]
  VDAC3 (113925640): voltage-dependent anion-selective channel protein 3 isoform X1 [K15041]
  PDYN (113938710): proenkephalin-B [K15840]
  OPA1 (113917233): dynamin-like 120 kDa protein, mitochondrial isoform X1 [K17079; EC 3.6.5.5]
  RB1CC1 (113937833): RB1-inducible coiled-coil protein 1 isoform X1 [K17589]
  TWNK (113923381): twinkle protein, mitochondrial [K17680; EC 5.6.2.3]
  ATG14 (113908612): beclin 1-associated autophagy-related key regulator [K17889]
  ATG2B (113909034): autophagy-related protein 2 homolog B isoform X1 [K17906]
  ATG2A (113914896): autophagy-related protein 2 homolog A isoform X1 [K17906]
  WIPI1 (113908211): WD repeat domain phosphoinositide-interacting protein 1 isoform X1 [K17908]
  WIPI2 (113932292): WD repeat domain phosphoinositide-interacting protein 2 isoform X1 [K17908]
  PUM1 (113935738): pumilio RNA-binding family [K17943]
  PUM2 (113938307): pumilio RNA-binding family [K17943]
  AMBRA1 (113915368): activating molecule in BECN1-regulated autophagy protein 1 isoform X1 [K17985]
  ATXN10 (113921711): ataxin-10 [K19323]
  113936485: protein BEAN1 [K19324]
  PRKCB (113932280): protein kinase C beta type isoform X1 [K19662; EC 2.7.11.13]
  PRKCG (113935801): protein kinase C gamma type isoform X1 [K19663; EC 2.7.11.13]
  ATG101 (113923043): autophagy-related protein 101 [K19730]
  VLDLR (113934464): very low-density lipoprotein receptor isoform X1 [K20053]
  DAB1 (113908395): disabled homolog 1 [K20054]
  CIC (113936005): capicua transcriptional repressor [K20225]
  MCU (113923487): calcium uniporter protein, mitochondrial isoform X1 [K20858]
  NRBF2 (113923550): nuclear receptor-binding factor 2 isoform X1 [K21246]
  ULK1 (113913119): serine/threonine-protein kinase ULK1 [K21357; EC 2.7.11.1]
  OMA1 (113933225): metalloendopeptidase OMA1, mitochondrial [K23010; EC 3.4.24.-]
  ATXN1 (113927408): ataxin-1 [K23616]
  ATXN1L (113935920): ataxin-1 [K23616]
  ATXN2 (113912472): ataxin-2 [K23625]
  ATXN2L (113932158): ataxin-2 [K23625]
  FGF14 (113920753): fibroblast growth factor 14 [K23920]
  SPTBN2 (113914909): spectrin beta, non-erythrocytic 2 [K23932]

This pathway is Spinocerebellar ataxia - Zalophus californianus (California sea lion).
KEGG pathway zca05017
Class: Human Diseases > Neurodegenerative disease
